Organism: Aphis craccivora. Proteins placed by automatic annotation (unreviewed entries).

Sub-pathway: dimethylallyl diphosphate from isopentenyl diphosphate
Step 1 of 1: isopentenyl-diphosphate Delta-isomerase (EC 5.3.3.2). Genes: FWK35_00013273 (A0A6G0YUI9)
  isopentenyl diphosphate = dimethylallyl diphosphate [RHEA:23284]

Pathway: dimethylallyl diphosphate biosynthesis (isoprenoid biosynthesis) in Aphis craccivora.
